Nucleotide excision repair - Conexivisphaera calida
KEGG pathway ccai03420
Organism: Conexivisphaera calida (Prokaryotes > Archaea > Nitrososphaerota > Conexivisphaera)
Projected from a reference pathway through KEGG orthologs, so not all of it need apply to this organism.
Class: Genetic Information Processing > Replication and repair

Genes
NAS2_1435: DNA-directed RNA polymerase subunit K [K03014]
NAS2_0011: DinG family ATP-dependent helicase CPE1197 [K10844; EC 5.6.2.3]
NAS2_0535: DNA repair helicase Rad3 [K10844; EC 5.6.2.3]
NAS2_1323: ATP-dependent RNA helicase, eIF-4A family [K10848; EC 3.1.-.-]
NAS2_1617: DNA polymerase sliding clamp protein PCNA [K04802]
NAS2_0540: ATP-dependent DNA ligase [K10747; EC 6.5.1.1, 6.5.1.6, 6.5.1.7]
